A KEGG organism pathway
Organism: Altererythrobacter arenosus (Prokaryotes > Bacteria > Alphaproteobacteria > Altererythrobacter)
Derived from the reference map by orthology, which does not show that the pathway is active here.
Only part of this genome's gene assignments is listed here.

[Reactions]
  L-Alanine <=> Pyruvate. L-Alanine + NAD+ + H2O <=> Pyruvate + Ammonia + NADH + H+ (R00396, EC 1.4.1.1). Catalysed by alanine dehydrogenase: ald (P7228_10490).

The pathway described above: Taurine and hypotaurine metabolism - Altererythrobacter arenosus
KEGG pathway altc00430
Class: Metabolism > Metabolism of other amino acids
